5-methoxycarbonylmethyl-2-thiouridine-tRNA biosynthesis in Perca flavescens

Class: tRNA modification. Proteins placed by automatic annotation (unreviewed entries).

Member: molybdopterin-synthase adenylyltransferase (EC 2.7.7.80); molybdopterin synthase sulfurtransferase (EC 2.8.1.11). Genes: MOCS3 (EPR50_G00202730, A0A484C3Y1)
  [molybdopterin-synthase sulfur-carrier protein]-C-terminal Gly-Gly + ATP + H(+) = [molybdopterin-synthase sulfur-carrier protein]-C-terminal Gly-Gly-AMP + diphosphate [RHEA:43616]
  [molybdopterin-synthase sulfur-carrier protein]-C-terminal Gly-Gly-AMP + S-sulfanyl-L-cysteinyl-[cysteine desulfurase] + AH2 = [molybdopterin-synthase sulfur-carrier protein]-C-terminal-Gly-aminoethanethioate + L-cysteinyl-[cysteine desulfurase] + A + AMP + 2 H(+) [RHEA:48612]
Member: tRNA carboxymethyluridine synthase (EC 2.3.1.311). Genes: EPR50_G00183720 (A0A484C7X5)
  uridine(34) in tRNA + acetyl-CoA + S-adenosyl-L-methionine + H2O = 5-(carboxymethyl)uridine(34) in tRNA + 5'-deoxyadenosine + L-methionine + CoA + 2 H(+) [RHEA:61020]
Other members. Genes: CTU2 (EPR50_G00175220, A0A484CBE5), EPR50_G00197300 (A0A484CDE5), EPR50_G00149760 (A0A484CKD8), EPR50_G00104880 (A0A484CWV1), EPR50_G00059730 (A0A484D9R1), CTU1 (EPR50_G00047770, A0A484DBK6), EPR50_G00005570 (A0A484DRQ0)
